A KEGG organism pathway
Organism: Vitreoscilla stercoraria (Prokaryotes > Bacteria > Betaproteobacteria > Vitreoscilla)
Derived from the reference map by orthology, which does not show that the pathway is active here.

Reaction sequence 1 (genes listed for only part of it)
Step 1: Glycine => L-Serine. 5,10-Methylenetetrahydrofolate + Glycine + H2O <=> Tetrahydrofolate + L-Serine (R00945, EC 2.1.2.1). Catalysed by glycine hydroxymethyltransferase: LVJ81_06685, LVJ81_09355.
Step 2: L-Serine => Hydroxypyruvate. Reaction R00588. No gene is listed for this step.
Step 3: Hydroxypyruvate => D-Glycerate. D-Glycerate + NAD+ <=> Hydroxypyruvate + NADH + H+ (R01388, EC 1.1.1.29). Catalysed by glycerate dehydrogenase: LVJ81_12815.
Step 4: D-Glycerate => 2-Phospho-D-glycerate. D-Glycerate + ATP <=> 2-Phospho-D-glycerate + ADP (R08572, EC 2.7.1.165). Catalysed by glycerate 2-kinase: LVJ81_07560.
Step 5: 2-Phospho-D-glycerate <=> Phosphoenolpyruvate. 2-Phospho-D-glycerate <=> Phosphoenolpyruvate + H2O (R00658, EC 4.2.1.11). Catalysed by enolase 1/2/3: eno (LVJ81_02540).
Step 6: Phosphoenolpyruvate => Oxaloacetate. Orthophosphate + Oxaloacetate <=> H2O + Phosphoenolpyruvate + CO2 (R00345, EC 4.1.1.31). Catalysed by phosphoenolpyruvate carboxylase: ppc (LVJ81_11260).
Step 7: Oxaloacetate => (S)-Malate. (S)-Malate + NAD+ <=> Oxaloacetate + NADH + H+ (R00342, EC 1.1.1.37). Catalysed by malate dehydrogenase: LVJ81_01280.
Step 8: (S)-Malate => L-Malyl-CoA. Reaction R01256. No gene is listed for this step.
Step 9: L-Malyl-CoA => Glyoxylate. Reaction R00473. No gene is listed for this step.
Step 10: Glyoxylate => Glycine. Reaction R00588. No gene is listed for this step.

Reaction sequence 2 (genes listed for only part of it)
Step 1: 3-Phospho-D-glycerate => 3-Phosphonooxypyruvate. Reaction R01513. No gene is listed for this step.
Step 2: 3-Phosphonooxypyruvate => O-Phospho-L-serine. O-Phospho-L-serine + 2-Oxoglutarate <=> 3-Phosphonooxypyruvate + L-Glutamate (R04173, EC 2.6.1.52). Catalysed by phosphoserine aminotransferase: serC (LVJ81_05385).
Step 3: O-Phospho-L-serine => L-Serine. O-Phospho-L-serine + H2O <=> L-Serine + Orthophosphate (R00582, EC 3.1.3.3). Catalysed by phosphoserine phosphatase: serB (LVJ81_09660).

Reaction sequence 3 (genes listed for only part of it)
Step 1: Formaldehyde => Glycerone. Reaction R01440. No gene is listed for this step.
Step 2: Glycerone => Glycerone phosphate. Reaction R01011. No gene is listed for this step.
Step 3: Glycerone phosphate <=> D-Fructose 1,6-bisphosphate. D-Fructose 1,6-bisphosphate <=> Glycerone phosphate + D-Glyceraldehyde 3-phosphate (R01068, EC 4.1.2.13). Catalysed by fructose-bisphosphate aldolase, class II: fba (LVJ81_00395).
Step 4: D-Fructose 1,6-bisphosphate => D-Fructose 6-phosphate. D-Fructose 1,6-bisphosphate + H2O <=> D-Fructose 6-phosphate + Orthophosphate (R00762, EC 3.1.3.11). Catalysed by fructose-1,6-bisphosphatase I: LVJ81_03205.

Further reactions
Acetate <=> Acetyl-CoA. ATP + Acetate + CoA <=> AMP + Diphosphate + Acetyl-CoA (R00235, EC 6.2.1.1). Catalysed by acetyl-CoA synthetase: acs (LVJ81_08140).
(2R)-3-Sulfolactate => 3-Sulfopyruvate. (2R)-3-Sulfolactate + NAD+ <=> 3-Sulfopyruvate + NADH + H+ (R07136, EC 1.1.1.37). Catalysed by malate dehydrogenase: LVJ81_01280.
L-Serine => 5,10-Methylenetetrahydromethanopterin. L-Serine + 5,6,7,8-Tetrahydromethanopterin <=> 5,10-Methylenetetrahydromethanopterin + Glycine + H2O (R09099, EC 2.1.2.1). Catalysed by glycine hydroxymethyltransferase: LVJ81_06685, LVJ81_09355.
2-Phospho-D-glycerate <=> 3-Phospho-D-glycerate (R01518, EC 5.4.2.12). Catalysed by 2,3-bisphosphoglycerate-independent phosphoglycerate mutase: gpmI (LVJ81_05850).
Pyruvate => Phosphoenolpyruvate. ATP + Pyruvate + H2O <=> AMP + Phosphoenolpyruvate + Orthophosphate (R00199, EC 2.7.9.2). Catalysed by pyruvate, water dikinase: ppsA (LVJ81_02575).
S-(Hydroxymethyl)glutathione => S-Formylglutathione. S-(Hydroxymethyl)glutathione + NAD+ <=> S-Formylglutathione + NADH + H+ (R06983, EC 1.1.1.284). Catalysed by S-(hydroxymethyl)glutathione dehydrogenase / alcohol dehydrogenase: LVJ81_04570.
S-Formylglutathione => Formate. S-Formylglutathione + H2O <=> Formate + Glutathione (R00527, EC 3.1.2.12). Catalysed by S-formylglutathione hydrolase: fghA (LVJ81_04575).

Compounds on the reference map, across all species
CO2; Pyruvate; Acetyl-CoA; Acetate; Oxaloacetate; Glycine; Glyoxylate; Formate; L-Serine; Formaldehyde; Phosphoenolpyruvate; L-Tyrosine; D-Fructose 6-phosphate; Tetrahydrofolate; Glycerone phosphate; D-Glyceraldehyde 3-phosphate; Methanol; 5,10-Methylenetetrahydrofolate; (S)-Malate; Hydroxypyruvate; Glycerone; 3-Phospho-D-glycerate; D-Ribulose 5-phosphate; Methylamine; Acetyl phosphate; D-Xylulose 5-phosphate; CO; D-Glycerate; 2-Oxoadipate; D-Fructose 1,6-bisphosphate; Tyramine; Dimethylamine; Trimethylamine; Sulfoacetaldehyde; 2-Phospho-D-glycerate; Methanofuran; Coenzyme F420; Formylmethanofuran; O-Phospho-L-serine; S-Formylglutathione; N-Methyl-L-glutamate; Reduced coenzyme F420; Trimethylamine N-oxide; 5,6,7,8-Tetrahydromethanopterin; 5-Formyl-5,6,7,8-tetrahydromethanopterin; Methane; 3-Phosphonooxypyruvate; Coenzyme M; 2-(Methylthio)ethanesulfonate; 5,10-Methenyltetrahydromethanopterin; L-Malyl-CoA; 5,10-Methylenetetrahydromethanopterin; 5-Methyl-5,6,7,8-tetrahydromethanopterin; Coenzyme B; 5-Amino-6-(1-D-ribitylamino)uracil; Coenzyme M 7-mercaptoheptanoylthreonine-phosphate heterodisulfide; 3-Sulfopyruvate; D-arabino-Hex-3-ulose 6-phosphate; (2R)-O-Phospho-3-sulfolactate; (2R)-3-Sulfolactate; S-(Hydroxymethyl)glutathione; (R)-(Homo)2-citrate; 2-Oxopimelate; 2-Oxosuberate; 7-Oxoheptanoic acid; 7-Mercaptoheptanoic acid; 7-Mercaptoheptanoylthreonine; (-)-threo-Iso(homo)2-citrate; (R)-(Homo)3-citrate; (-)-threo-Iso(homo)3-citrate; 5-Methyl-H4SPT; Tetrahydrosarcinapterin; Coenzyme F420-3; Coenzyme F420-1; Coenzyme F420-0; 7,8-Didemethyl-8-hydroxy-5-deazariboflavin; (2S)-Lactyl-2-diphospho-5'-guanosine; (2S)-2-Phospholactate; cis-(Homo)2-aconitate; cis-(Homo)3-aconitate; gamma-Glutamyltyramine; (5-Formylfuran-3-yl)methyl phosphate; [5-(Aminomethyl)furan-3-yl]methyl phosphate; [5-(Aminomethyl)furan-3-yl]methyl diphosphate; (4-{4-[2-(gamma-L-Glutamylamino)ethyl]phenoxymethyl}furan-2-yl)methanamine; 5-Amino-5-(4-hydroxybenzyl)-6-(D-ribitylimino)-5,6-dihydrouracil; Dehydro coenzyme F420-0; Enolpyruvoyl-2-diphospho-5'-guanosine

Name of this pathway: Methane metabolism - Vitreoscilla stercoraria
KEGG pathway vst00680
Class: Metabolism > Energy metabolism

Methane is metabolized principally by methanotrophs and methanogens in the global carbon cycle. Methanotrophs consume methane as the only source of carbon, while methanogens produce methane as a metabolic byproduct. Methylotrophs, which are microorganisms that can obtain energy for growth by oxidizing one-carbon compounds, such as methanol and methane, are situated between methanotrophs and methanogens. Methanogens can obtain energy for growth by converting a limited number of substrates to methane under anaerobic conditions. Three types of methanogenic pathways are known: CO2 to methane, methanol to methane, and acetate to methane. Methanogens use 2-mercaptoethanesulfonate (CoM; coenzyme M) as the terminal methyl carrier in methanogenesis and have four enzymes for CoM biosynthesis. Coenzyme B-Coenzyme M heterodisulfide reductase (Hdr), requiring for the final reaction steps of methanogenic pathway, is divided into two types: cytoplasmic HdrABC in most methanogens and membrane-bound HdrED in Methanosarcina species. In methanotrophs and methyltrophs methane is oxidized to form formaldehyde, which is at the diverging point for further oxidation to CO2 for energy source and assimilation for biosynthesis. There are three pathways that convert formaldehyde to C2 or C3 compounds: serine pathway, ribulose monophosphate pathway, and xylulose monophosphate pathway. The first two pathways are found in prokaryotes and the third is found in yeast. As a special case of methylotrophs, various amines can be used as carbon sources in trimethylamine metabolism.

Related pathways
Glycolysis / Gluconeogenesis; Pentose phosphate pathway; Glycine, serine and threonine metabolism; Lysine biosynthesis; Glyoxylate and dicarboxylate metabolism; Other carbon fixation pathways; Riboflavin metabolism; Folate biosynthesis; Nitrogen metabolism; Sulfur metabolism
